Organism: Streptomyces mobaraensis. Proteins placed by automatic annotation (unreviewed entries).

Sub-pathway: S-adenosyl-L-methionine from L-methionine
Step 1 of 1: methionine adenosyltransferase (EC 2.5.1.6). Genes: metK (FRZ00_28795, A0A5N5W1N2)
  L-methionine + ATP + H2O = S-adenosyl-L-methionine + phosphate + diphosphate [RHEA:21080]

Pathway: S-adenosyl-L-methionine biosynthesis (amino-acid biosynthesis) in Streptomyces mobaraensis.
